# Chromatin organisation > DNA methylation > RNA-directed DNA methylation (RdDM) pathway > auxiliary factor (MORC)

Organism: Hordeum vulgare
Source: MapMan bin assignment (PLAZA 5.0)

Genes assigned to this bin (8):
- Horvu_MOREX_1H01G043800
- Horvu_MOREX_7H01G555100
- Horvu_MOREX_7H01G294300
- Horvu_MOREX_1H01G520300
- Horvu_MOREX_7H01G484900
- Horvu_MOREX_3H01G475700
- Horvu_MOREX_2H01G398300
- Horvu_MOREX_3H01G280300

Identifier: 12.5.1.2
Parent bin: Chromatin organisation > DNA methylation > RNA-directed DNA methylation (RdDM) pathway
